UMP biosynthesis via de novo pathway in Geomonas limicola

Class: Pyrimidine metabolism. Proteins placed by automatic annotation (unreviewed entries).

Sub-pathway: (S)-dihydroorotate from bicarbonate
Step 1 of 3: carbamoyl-phosphate synthase (glutamine-hydrolyzing) (EC 6.3.5.5); glutaminase (EC 3.5.1.2). Genes: carA (GMLC_28940, A0A6V8N9R0)
  hydrogencarbonate + L-glutamine + 2 ATP + H2O = carbamoyl phosphate + L-glutamate + 2 ADP + phosphate + 2 H(+) [RHEA:18633]
  L-glutamine + H2O = L-glutamate + NH4(+) [RHEA:15889]
Step 1 of 3: carbamoyl-phosphate synthase (glutamine-hydrolyzing) (EC 6.3.5.5); carbamoyl-phosphate synthase (ammonia) (EC 6.3.4.16). Genes: carB (GMLC_28960, A0A6V8NC02)
  hydrogencarbonate + L-glutamine + 2 ATP + H2O = carbamoyl phosphate + L-glutamate + 2 ADP + phosphate + 2 H(+) [RHEA:18633]
  hydrogencarbonate + NH4(+) + 2 ATP = carbamoyl phosphate + 2 ADP + phosphate + 2 H(+) [RHEA:18029]
Step 2 of 3: aspartate carbamoyltransferase (EC 2.1.3.2). Genes: pyrB (GMLC_28920, A0A6V8NCP8)
  carbamoyl phosphate + L-aspartate = N-carbamoyl-L-aspartate + phosphate + H(+) [RHEA:20013]
Step 3 of 3: dihydroorotase (EC 3.5.2.3). Genes: pyrC (GMLC_28930, A0A6V8NBT7)
  (S)-dihydroorotate + H2O = N-carbamoyl-L-aspartate + H(+) [RHEA:24296]

Sub-pathway: UMP from orotate
Step 1 of 2: orotate phosphoribosyltransferase (EC 2.4.2.10). Genes: pyrE (GMLC_34080, A0A6V8NFK6)
  orotidine 5'-phosphate + diphosphate = orotate + 5-phospho-alpha-D-ribose 1-diphosphate [RHEA:10380]
Step 2 of 2: orotidine-5'-phosphate decarboxylase (EC 4.1.1.23). Genes: pyrF (GMLC_14130, A0A6V8N7C1)
  orotidine 5'-phosphate + H(+) = UMP + CO2 [RHEA:11596]

Not placed at a step:
Member. Genes: pyrD (GMLC_32890, A0A6V8NB92)
  (S)-dihydroorotate + A = orotate + AH2 [RHEA:18073]
Other members. Genes: pyrK (GMLC_32880, A0A6V8NF16)
